Fatty acid beta-oxidation in Halorubrum cibi

Class: Lipid metabolism. Proteins placed by automatic annotation (unreviewed entries).

Other members. Genes: SAMN06264867_1133 (A0A521EVK9)
